Transport, Inner Membrane in Patulibacter minatonensis DSM 18081
Subsystem of EMBL GEMs Patulibacter minatonensis DSM 18081, a genome-scale metabolic model of Patulibacter minatonensis DSM 18081. It holds 118 reactions and 42 genes.
The model file names no subsystems; reactions are grouped by the subsystem or pathway that their identifiers have in BiGG, VMH, KEGG or MetaCyc, so a group may be only a fragment of its pathway.

1. 1,2 diacylglycerol transport via flipping (periplasm to cytoplasm, n-C12:0) (12DGR120tipp)
   1,2-Diacyl-sn-glycerol (didodecanoyl, n-C12:0) [periplasm] => 1,2-Diacyl-sn-glycerol (didodecanoyl, n-C12:0) [cytosol]

2. 1,2 diacylglycerol transport via flipping (periplasm to cytoplasm, n-C14:0) (12DGR140tipp)
   1,2-Diacyl-sn-glycerol (ditetradecanoyl, n-C14:0) [periplasm] => 1,2-Diacyl-sn-glycerol (ditetradecanoyl, n-C14:0) [cytosol]

3. 1,2 diacylglycerol transport via flipping (periplasm to cytoplasm, n-C14:1) (12DGR141tipp)
   1,2-Diacyl-sn-glycerol (ditetradec-7-enoyl, n-C14:1) [periplasm] => 1,2-Diacyl-sn-glycerol (ditetradec-7-enoyl, n-C14:1) [cytosol]

4. 1,2 diacylglycerol transport via flipping (periplasm to cytoplasm, n-C16:0) (12DGR160tipp)
   1,2-Diacyl-sn-glycerol (dihexadecanoyl, n-C16:0) [periplasm] => 1,2-Diacyl-sn-glycerol (dihexadecanoyl, n-C16:0) [cytosol]

5. 1,2 diacylglycerol transport via flipping (periplasm to cytoplasm, n-C16:1) (12DGR161tipp)
   1,2-Diacyl-sn-glycerol (dihexadec-9-enoyl, n-C16:1) [periplasm] => 1,2-Diacyl-sn-glycerol (dihexadec-9-enoyl, n-C16:1) [cytosol]

6. 1,2 diacylglycerol transport via flipping (periplasm to cytoplasm, n-C18:0) (12DGR180tipp)
   1,2-Diacyl-sn-glycerol (dioctadecanoyl, n-C18:0) [periplasm] => 1,2-Diacyl-sn-glycerol (dioctadecanoyl, n-C18:0) [cytosol]

7. 1,2 diacylglycerol transport via flipping (periplasm to cytoplasm, n-C18:1) (12DGR181tipp)
   1,2-Diacyl-sn-glycerol (dioctadec-11-enoyl, n-C18:1) [periplasm] => 1,2-Diacyl-sn-glycerol (dioctadec-11-enoyl, n-C18:1) [cytosol]

8. 2-Acyl-sn-glycero-3-phosphatidate (n-C12:0) transporter via facilitated diffusion (periplasm) (2AGPA120tipp)
   2-dodecanoyl-sn-glycerol 3-phosphate [periplasm] => 2-dodecanoyl-sn-glycerol 3-phosphate [cytosol]

9. 2-Acyl-sn-glycero-3-phosphatidate (n-C14:0) transporter via facilitated diffusion (periplasm) (2AGPA140tipp)
   2-tetradecanoyl-sn-glycerol 3-phosphate [periplasm] => 2-tetradecanoyl-sn-glycerol 3-phosphate [cytosol]

10. 2-Acyl-sn-glycero-3-phosphatidate (n-C14:1) transporter via facilitated diffusion (periplasm) (2AGPA141tipp)
   2-tetradec-7-enoyl-sn-glycerol 3-phosphate [periplasm] => 2-tetradec-7-enoyl-sn-glycerol 3-phosphate [cytosol]

11. 2-Acyl-sn-glycero-3-phosphatidate (n-C18:1) transporter via facilitated diffusion (periplasm) (2AGPA181tipp)
   2-octadec-11-enoyl-sn-glycerol 3-phosphate [periplasm] => 2-octadec-11-enoyl-sn-glycerol 3-phosphate [cytosol]

12. 2-Acyl-sn-glycero-3-phosphoethanolamine (n-C12:0) transporter via facilitated diffusion (periplasm) (2AGPE120tipp)
   2-Acyl-sn-glycero-3-phosphoethanolamine (n-C12:0) [periplasm] => 2-Acyl-sn-glycero-3-phosphoethanolamine (n-C12:0) [cytosol]

13. 2-Acyl-sn-glycero-3-phosphoethanolamine (n-C14:0) transporter via facilitated diffusion (periplasm) (2AGPE140tipp)
   2-Acyl-sn-glycero-3-phosphoethanolamine (n-C14:0) [periplasm] => 2-Acyl-sn-glycero-3-phosphoethanolamine (n-C14:0) [cytosol]

14. 2-Acyl-sn-glycero-3-phosphoethanolamine (n-C14:1) transporter via facilitated diffusion (periplasm) (2AGPE141tipp)
   2-Acyl-sn-glycero-3-phosphoethanolamine (n-C14:1) [periplasm] => 2-Acyl-sn-glycero-3-phosphoethanolamine (n-C14:1) [cytosol]

15. 2-Acyl-sn-glycero-3-phosphoethanolamine (n-C16:0) transporter via facilitated diffusion (periplasm) (2AGPE160tipp)
   2-Acyl-sn-glycero-3-phosphoethanolamine (n-C16:0) [periplasm] => 2-Acyl-sn-glycero-3-phosphoethanolamine (n-C16:0) [cytosol]

16. 2-Acyl-sn-glycero-3-phosphoethanolamine (n-C16:1) transporter via facilitated diffusion (periplasm) (2AGPE161tipp)
   2-Acyl-sn-glycero-3-phosphoethanolamine (n-C16:1) [periplasm] => 2-Acyl-sn-glycero-3-phosphoethanolamine (n-C16:1) [cytosol]

17. 2-Acyl-sn-glycero-3-phosphoethanolamine (n-C18:0) transporter via facilitated diffusion (periplasm) (2AGPE180tipp)
   2-Acyl-sn-glycero-3-phosphoethanolamine (n-C18:0) [periplasm] => 2-Acyl-sn-glycero-3-phosphoethanolamine (n-C18:0) [cytosol]

18. 2-Acyl-sn-glycero-3-phosphoethanolamine (n-C18:1) transporter via facilitated diffusion (periplasm) (2AGPE181tipp)
   2-Acyl-sn-glycero-3-phosphoethanolamine (n-C18:1) [periplasm] => 2-Acyl-sn-glycero-3-phosphoethanolamine (n-C18:1) [cytosol]

19. 2-Acyl-sn-glycero-3-phosphoglycerol (n-C12:0) transporter via facilitated diffusion (periplasm) (2AGPG120tipp)
   2-Acyl-sn-glycero-3-phosphoglycerol (n-C12:0) [periplasm] => 2-Acyl-sn-glycero-3-phosphoglycerol (n-C12:0) [cytosol]

20. 2-Acyl-sn-glycero-3-phosphoglycerol (n-C16:0) transporter via facilitated diffusion (periplasm) (2AGPG160tipp)
   2-Acyl-sn-glycero-3-phosphoglycerol (n-C16:0) [periplasm] => 2-Acyl-sn-glycero-3-phosphoglycerol (n-C16:0) [cytosol]

21. 2-Acyl-sn-glycero-3-phosphoglycerol (n-C16:1) transporter via facilitated diffusion (periplasm) (2AGPG161tipp)
   2-Acyl-sn-glycero-3-phosphoglycerol (n-C16:1) [periplasm] => 2-Acyl-sn-glycero-3-phosphoglycerol (n-C16:1) [cytosol]

22. 2-Acyl-sn-glycero-3-phosphoglycerol (n-C18:1) transporter via facilitated diffusion (periplasm) (2AGPG181tipp)
   2-Acyl-sn-glycero-3-phosphoglycerol (n-C18:1) [periplasm] => 2-Acyl-sn-glycero-3-phosphoglycerol (n-C18:1) [cytosol]

23. 4 hydroxyphenylacetate transport in via proton symport periplasm (4HOXPACt2pp)
   H+ [periplasm] + 4-Hydroxyphenylacetate [periplasm] => H+ [cytosol] + 4-Hydroxyphenylacetate [cytosol]
   Genes: WP_051471786.1

24. Acetate reversible transport via proton symport (periplasm) (ACt2rpp)
   Acetate [periplasm] + H+ [periplasm] <=> Acetate [cytosol] + H+ [cytosol]
   Genes: WP_084269961.1

25. Adenine transport via proton symport (reversible) (periplasm) (ADEt2rpp)
   Adenine [periplasm] + H+ [periplasm] <=> Adenine [cytosol] + H+ [cytosol]
   Genes: WP_026912239.1

26. Adenosine transport in via proton symport (periplasm) (ADNt2pp)
   Adenosine [periplasm] + H+ [periplasm] <=> Adenosine [cytosol] + H+ [cytosol]

27. D-alanyl-D-alanine (DalaDala) transport via ABC system (periplasm) (ALAALAabcpp)
   ATP [cytosol] + H2O [cytosol] + D-Alanyl-D-alanine [periplasm] => ADP [cytosol] + D-Alanyl-D-alanine [cytosol] + H+ [cytosol] + Phosphate [cytosol]
   Genes: (WP_026909974.1 and WP_036725213.1 and WP_036726885.1 and WP_084269650.1 and WP_084270288.1) or (WP_026909974.1 and WP_036726885.1 and WP_084269650.1 and WP_084270205.1 and WP_084270288.1)

28. Arsenite efflux via ATP hydrolysis (periplasm) (ASO3t8pp), EC 3.6.3.16
   Arsenite [cytosol] + ATP [cytosol] + H2O [cytosol] => ADP [cytosol] + H+ [cytosol] + Phosphate [cytosol] + Arsenite [periplasm]
   Genes: WP_026911356.1

29. Arsenate reversible transport via symport (periplasm) (ASO4rt2rpp)
   H+ [periplasm] + Arsenate [periplasm] <=> Arsenate [cytosol] + H+ [cytosol]

30. Aspartate transport via proton symport (2 H) (periplasm) (ASPt2_2pp)
   L-Aspartate [periplasm] + 2 H+ [periplasm] => L-Aspartate [cytosol] + 2 H+ [cytosol]
   Genes: WP_084269961.1

31. Butanol transport via proton symport (periplasm) (BTOHt2rpp)
   H+ [periplasm] + Butanol [periplasm] <=> H+ [cytosol] + Butanol [cytosol]

32. Butanesulfonate transport via ABC system (periplasm) (BUTSO3abcpp)
   ATP [cytosol] + H2O [cytosol] + Butanesulfonate [periplasm] => ADP [cytosol] + Butanesulfonate [cytosol] + H+ [cytosol] + Phosphate [cytosol]

33. Butyrate transport via proton symport, reversible (periplasm) (BUTt2rpp)
   Butyrate (n-C4:0) [periplasm] + H+ [periplasm] <=> Butyrate (n-C4:0) [cytosol] + H+ [cytosol]

34. Benzyl alcohol transport in via proton symport (periplasm) (BZALCt2pp)
   H+ [periplasm] + Benzyl alcohol [periplasm] => H+ [cytosol] + Benzyl alcohol [cytosol]

35. Benzoate transport in via proton symport (periplasm) (BZt1pp)
   H+ [periplasm] + Benzoate [periplasm] => H+ [cytosol] + Benzoate [cytosol]
   Genes: WP_084269961.1

36. L-Cysteinylglycine (Cys-Gly) transport via ABC system (periplasm) (CGLYabcpp)
   ATP [cytosol] + H2O [cytosol] + Cys-Gly [periplasm] => ADP [cytosol] + Cys-Gly [cytosol] + H+ [cytosol] + Phosphate [cytosol]
   Genes: (WP_026909974.1 and WP_036725213.1 and WP_036726885.1 and WP_084269650.1 and WP_084270288.1) or (WP_026909974.1 and WP_036726885.1 and WP_084269650.1 and WP_084270205.1 and WP_084270288.1)

37. CO2 transporter via diffusion (periplasm) (CO2tpp)
   CO2 [periplasm] <=> CO2 [cytosol]
   Genes: none (spontaneous)

38. D-arabinose transport via proton symport (periplasm) (DARBt2rpp)
   H+ [periplasm] + D Arabinose [periplasm] => H+ [cytosol] + D Arabinose [cytosol]
   Genes: WP_026910416.1 or WP_036726114.1

39. Ethanesulfonate transport via ABC system (periplasm) (ETHSO3abcpp)
   ATP [cytosol] + H2O [cytosol] + Ethanesulfonate [periplasm] => ADP [cytosol] + Ethanesulfonate [cytosol] + H+ [cytosol] + Phosphate [cytosol]

40. Ethanol reversible transport via diffusion (periplasm) (ETOHtrpp)
   Ethanol [periplasm] <=> Ethanol [cytosol]
   Genes: none (spontaneous)

41. Enterochelin transport2 via ABC system periplasm (FEENTER2tpp)
   ATP [cytosol] + Enterochelin [cytosol] + H2O [cytosol] => ADP [cytosol] + H+ [cytosol] + Phosphate [cytosol] + Enterochelin [periplasm]
   Genes: WP_036726270.1

42. Enterochelin transport (secretion) (FEENTERtpp)
   Enterochelin [cytosol] + H+ [periplasm] => H+ [cytosol] + Enterochelin [periplasm]
   Genes: WP_084269390.1 or WP_084270157.1

43. Fumarate transport via proton symport (2 H) (periplasm) (FUMt2_2pp)
   Fumarate [periplasm] + 2 H+ [periplasm] => Fumarate [cytosol] + 2 H+ [cytosol]
   Genes: WP_084269961.1

44. D-galactose transport in via proton symport (periplasm) (GALt2pp)
   D-Galactose [periplasm] + H+ [periplasm] => D-Galactose [cytosol] + H+ [cytosol]
   Genes: WP_084270263.1

45. D-gluconate transport via proton symport, reversible (periplasm) (GLCNt2rpp)
   D-Gluconate [periplasm] + H+ [periplasm] <=> D-Gluconate [cytosol] + H+ [cytosol]

46. D-glucose transport in via proton symport (periplasm) (GLCt2pp)
   D-Glucose [periplasm] + H+ [periplasm] => D-Glucose [cytosol] + H+ [cytosol]
   Genes: WP_084270263.1

47. Na+/glutamate symport (periplasm) (GLUt4pp)
   L-Glutamate [periplasm] + Sodium [periplasm] => L-Glutamate [cytosol] + Sodium [cytosol]

48. Glycerol transport via channel (periplasm) (GLYCtpp)
   Glycerol [cytosol] <=> Glycerol [periplasm]
   Genes: none (spontaneous)

49. Guanosine transport in via proton symport (periplasm) (GSNt2pp)
   Guanosine [periplasm] + H+ [periplasm] => Guanosine [cytosol] + H+ [cytosol]

50. H2O transport via diffusion (periplasm) (H2Otpp)
   H2O [periplasm] <=> H2O [cytosol]
   Genes: WP_051471313.1 (can also be spontaneous)

51. Hexanoate transport via proton symport, reversible (periplasm) (HEXt2rpp)
   H+ [periplasm] + Hexanoate (n-C6:0) [periplasm] <=> H+ [cytosol] + Hexanoate (n-C6:0) [cytosol]

52. L-histidine transport via ABC system (periplasm) (HISabcpp), EC 3.6.3.21
   ATP [cytosol] + H2O [cytosol] + L-Histidine [periplasm] => ADP [cytosol] + H+ [cytosol] + L-Histidine [cytosol] + Phosphate [cytosol]
   Genes: WP_036726067.1 and WP_084269581.1

53. L-histidine reversible transport via proton symport (periplasm) (HISt2rpp)
   H+ [periplasm] + L-Histidine [periplasm] <=> H+ [cytosol] + L-Histidine [cytosol]

54. L-isoleucine transport via ABC system (periplasm) (ILEabcpp)
   ATP [cytosol] + H2O [cytosol] + L-Isoleucine [periplasm] => ADP [cytosol] + H+ [cytosol] + L-Isoleucine [cytosol] + Phosphate [cytosol]
   Genes: (WP_026909954.1 and WP_026909955.1 and WP_026909956.1 and WP_026909998.1 and WP_084269663.1) or (WP_026909954.1 and WP_026909956.1 and WP_026909998.1 and WP_026910820.1 and WP_084269663.1) or (WP_026909954.1 and WP_026909998.1 and WP_084269662.1 and WP_084269663.1 and WP_084269665.1)

55. Isethionate transport via ABC system (periplasm) (ISETACabcpp)
   ATP [cytosol] + H2O [cytosol] + Isethionic acid [periplasm] => ADP [cytosol] + H+ [cytosol] + Isethionic acid [cytosol] + Phosphate [cytosol]

56. Lactose transport via proton aniport (periplasm) (LCTSt3ipp)
   Lactose [cytosol] + H+ [periplasm] => H+ [cytosol] + Lactose [periplasm]
   Genes: WP_026910797.1

57. L-leucine transport via ABC system (periplasm) (LEUabcpp)
   ATP [cytosol] + H2O [cytosol] + L-Leucine [periplasm] => ADP [cytosol] + H+ [cytosol] + L-Leucine [cytosol] + Phosphate [cytosol]
   Genes: (WP_026909954.1 and WP_026909955.1 and WP_026909956.1 and WP_026909998.1 and WP_084269663.1) or (WP_026909954.1 and WP_026909956.1 and WP_026909998.1 and WP_026910820.1 and WP_084269663.1) or (WP_026909954.1 and WP_026909998.1 and WP_084269662.1 and WP_084269663.1 and WP_084269665.1)

58. D-Malate transport via proton symport (2 H) (periplasm) (MALDt2_2pp)
   2 H+ [periplasm] + D-Malate [periplasm] => 2 H+ [cytosol] + D-Malate [cytosol]
   Genes: WP_084269961.1

59. Malate transport via proton symport (2 H) (periplasm) (MALt2_2pp)
   2 H+ [periplasm] + L-Malate [periplasm] => 2 H+ [cytosol] + L-Malate [cytosol]
   Genes: WP_084269961.1

60. Methanol reversible transport via diffusion (periplasm) (MEOHtrpp)
   Methanol [periplasm] <=> Methanol [cytosol]
   Genes: none (spontaneous)

61. Manganese (Mn+2) transport in via proton symport (periplasm) (MNt2pp)
   H+ [periplasm] + Mn2+ [periplasm] => H+ [cytosol] + Mn2+ [cytosol]
   Genes: WP_026910402.1 and WP_026910404.1 and WP_084269761.1

62. Methanesulfonate transport via ABC system (periplasm) (MSO3abcpp)
   ATP [cytosol] + H2O [cytosol] + Methanesulfonate [periplasm] => ADP [cytosol] + H+ [cytosol] + Methanesulfonate [cytosol] + Phosphate [cytosol]

63. Ammonium transport out via K+ antiport (periplasm) (NH4t4pp)
   Potassium [cytosol] + Ammonium [periplasm] => Ammonium [cytosol] + Potassium [periplasm]
   Genes: WP_036725874.1

64. Oxaloacetate transport via proton symport 2 H  periplasm (OAAt2_2pp)
   2 H+ [periplasm] + Oxaloacetate [periplasm] => 2 H+ [cytosol] + Oxaloacetate [cytosol]
   Genes: WP_051472293.1 or WP_084269961.1

65. Orotate transport via proton symport (2 H) (periplasm) (OROTt2_2pp)
   2 H+ [periplasm] + Orotate [periplasm] => 2 H+ [cytosol] + Orotate [cytosol]
   Genes: WP_084269961.1

66. Oxalate:Formate antiporter (periplasm) (OXFOt4pp)
   Formate [cytosol] + Oxalate [periplasm] <=> Oxalate [cytosol] + Formate [periplasm]

67. Phosphatidate transport via ABC system (n-C12:0, periplasm) (PA120abcpp)
   ATP [cytosol] + H2O [cytosol] + 1,2-didodecanoyl-sn-glycerol 3-phosphate [cytosol] => ADP [cytosol] + H+ [cytosol] + Phosphate [cytosol] + 1,2-didodecanoyl-sn-glycerol 3-phosphate [periplasm]
   Genes: WP_036726270.1 or WP_084269732.1

68. Phosphatidate transport via ABC system (n-C14:0, periplasm) (PA140abcpp)
   ATP [cytosol] + H2O [cytosol] + 1,2-ditetradecanoyl-sn-glycerol 3-phosphate [cytosol] => ADP [cytosol] + H+ [cytosol] + Phosphate [cytosol] + 1,2-ditetradecanoyl-sn-glycerol 3-phosphate [periplasm]
   Genes: WP_036726270.1 or WP_084269732.1

69. Phosphatidate transport via ABC system (n-C14:1, periplasm) (PA141abcpp)
   ATP [cytosol] + H2O [cytosol] + 1,2-ditetradec-7-enoyl-sn-glycerol 3-phosphate [cytosol] => ADP [cytosol] + H+ [cytosol] + Phosphate [cytosol] + 1,2-ditetradec-7-enoyl-sn-glycerol 3-phosphate [periplasm]
   Genes: WP_036726270.1 or WP_084269732.1

70. Phosphatidate transport via ABC system (n-C16:0, periplasm) (PA160abcpp)
   ATP [cytosol] + H2O [cytosol] + 1,2-dihexadecanoyl-sn-glycerol 3-phosphate [cytosol] => ADP [cytosol] + H+ [cytosol] + Phosphate [cytosol] + 1,2-dihexadecanoyl-sn-glycerol 3-phosphate [periplasm]
   Genes: WP_036726270.1 or WP_084269732.1

71. Phosphatidate transport via ABC system (n-C16:1, periplasm) (PA161abcpp)
   ATP [cytosol] + H2O [cytosol] + 1,2-dihexadec-9-enoyl-sn-glycerol 3-phosphate [cytosol] => ADP [cytosol] + H+ [cytosol] + Phosphate [cytosol] + 1,2-dihexadec-9-enoyl-sn-glycerol 3-phosphate [periplasm]
   Genes: WP_036726270.1 or WP_084269732.1

72. Phosphatidate transport via ABC system (n-C18:0, periplasm) (PA180abcpp)
   ATP [cytosol] + H2O [cytosol] + 1,2-dioctadecanoyl-sn-glycerol 3-phosphate [cytosol] => ADP [cytosol] + H+ [cytosol] + Phosphate [cytosol] + 1,2-dioctadecanoyl-sn-glycerol 3-phosphate [periplasm]
   Genes: WP_036726270.1 or WP_084269732.1

73. Phosphatidate transport via ABC system (n-C18:1, periplasm) (PA181abcpp)
   ATP [cytosol] + H2O [cytosol] + 1,2-dioctadec-11-enoyl-sn-glycerol 3-phosphate [cytosol] => ADP [cytosol] + H+ [cytosol] + Phosphate [cytosol] + 1,2-dioctadec-11-enoyl-sn-glycerol 3-phosphate [periplasm]
   Genes: WP_036726270.1 or WP_084269732.1

74. Phosphatidylethanolamine transport via ABC system (n-C12:0, periplasm) (PE120abcpp)
   ATP [cytosol] + H2O [cytosol] + Phosphatidylethanolamine (didodecanoyl, n-C12:0) [cytosol] => ADP [cytosol] + H+ [cytosol] + Phosphate [cytosol] + Phosphatidylethanolamine (didodecanoyl, n-C12:0) [periplasm]
   Genes: WP_036726270.1 or WP_036729605.1 or WP_084269732.1

75. Phosphatidylethanolamine transport via ABC system (n-C14:0, periplasm) (PE140abcpp)
   ATP [cytosol] + H2O [cytosol] + Phosphatidylethanolamine (ditetradecanoyl, n-C14:0) [cytosol] => ADP [cytosol] + H+ [cytosol] + Phosphate [cytosol] + Phosphatidylethanolamine (ditetradecanoyl, n-C14:0) [periplasm]
   Genes: WP_036726270.1 or WP_084269732.1

76. Phosphatidylethanolamine transport via ABC system (n-C14:1, periplasm) (PE141abcpp)
   ATP [cytosol] + H2O [cytosol] + Phosphatidylethanolamine (ditetradec-7-enoyl, n-C14:1) [cytosol] => ADP [cytosol] + H+ [cytosol] + Phosphate [cytosol] + Phosphatidylethanolamine (ditetradec-7-enoyl, n-C14:1) [periplasm]
   Genes: WP_036726270.1 or WP_084269732.1

77. Phosphatidylethanolamine transport via ABC system (n-C16:0, periplasm) (PE160abcpp)
   ATP [cytosol] + H2O [cytosol] + Phosphatidylethanolamine (dihexadecanoyl, n-C16:0) [cytosol] => ADP [cytosol] + H+ [cytosol] + Phosphate [cytosol] + Phosphatidylethanolamine (dihexadecanoyl, n-C16:0) [periplasm]
   Genes: WP_036726270.1 or WP_036729605.1 or WP_084269732.1

78. Phosphatidylethanolamine transport via ABC system (n-C16:1, periplasm) (PE161abcpp)
   ATP [cytosol] + H2O [cytosol] + Phosphatidylethanolamine (dihexadec-9enoyl, n-C16:1) [cytosol] => ADP [cytosol] + H+ [cytosol] + Phosphate [cytosol] + Phosphatidylethanolamine (dihexadec-9enoyl, n-C16:1) [periplasm]
   Genes: WP_036726270.1 or WP_036729605.1 or WP_084269732.1

79. Phosphatidylethanolamine transport via ABC system (n-C18:0, periplasm) (PE180abcpp)
   ATP [cytosol] + H2O [cytosol] + Phosphatidylethanolamine (dioctadecanoyl, n-C18:0) [cytosol] => ADP [cytosol] + H+ [cytosol] + Phosphate [cytosol] + Phosphatidylethanolamine (dioctadecanoyl, n-C18:0) [periplasm]
   Genes: WP_036726270.1 or WP_036729605.1 or WP_084269732.1

80. Phosphatidylethanolamine transport via ABC system (n-C18:1, periplasm) (PE181abcpp)
   ATP [cytosol] + H2O [cytosol] + Phosphatidylethanolamine (dioctadec-11-enoyl, n-C18:1) [cytosol] => ADP [cytosol] + H+ [cytosol] + Phosphate [cytosol] + Phosphatidylethanolamine (dioctadec-11-enoyl, n-C18:1) [periplasm]
   Genes: WP_036726270.1 or WP_036729605.1 or WP_084269732.1

81. Phosphatidylglycerol transport via ABC system (n-C12:0, periplasm) (PG120abcpp)
   ATP [cytosol] + H2O [cytosol] + Phosphatidylglycerol (didodecanoyl, n-C12:0) [cytosol] => ADP [cytosol] + H+ [cytosol] + Phosphate [cytosol] + Phosphatidylglycerol (didodecanoyl, n-C12:0) [periplasm]
   Genes: WP_036726270.1 or WP_084269732.1

82. Phosphatidylglycerol transport via ABC system (n-C14:0, periplasm) (PG140abcpp)
   ATP [cytosol] + H2O [cytosol] + Phosphatidylglycerol (ditetradecanoyl, n-C14:0) [cytosol] => ADP [cytosol] + H+ [cytosol] + Phosphate [cytosol] + Phosphatidylglycerol (ditetradecanoyl, n-C14:0) [periplasm]
   Genes: WP_036726270.1 or WP_084269732.1

83. Phosphatidylglycerol transport via ABC system (n-C14:1, periplasm) (PG141abcpp)
   ATP [cytosol] + H2O [cytosol] + Phosphatidylglycerol (ditetradec-7-enoyl, n-C14:1) [cytosol] => ADP [cytosol] + H+ [cytosol] + Phosphate [cytosol] + Phosphatidylglycerol (ditetradec-7-enoyl, n-C14:1) [periplasm]
   Genes: WP_036726270.1 or WP_084269732.1

84. Phosphatidylglycerol transport via ABC system (n-C16:0, periplasm) (PG160abcpp)
   ATP [cytosol] + H2O [cytosol] + Phosphatidylglycerol (dihexadecanoyl, n-C16:0) [cytosol] => ADP [cytosol] + H+ [cytosol] + Phosphate [cytosol] + Phosphatidylglycerol (dihexadecanoyl, n-C16:0) [periplasm]
   Genes: WP_036726270.1 or WP_084269732.1

85. Phosphatidylglycerol transport via ABC system (n-C16:1, periplasm) (PG161abcpp)
   ATP [cytosol] + H2O [cytosol] + Phosphatidylglycerol (dihexadec-9-enoyl, n-C16:1) [cytosol] => ADP [cytosol] + H+ [cytosol] + Phosphate [cytosol] + Phosphatidylglycerol (dihexadec-9-enoyl, n-C16:1) [periplasm]
   Genes: WP_036726270.1 or WP_084269732.1

86. Phosphatidylglycerol transport via ABC system (n-C18:0, periplasm) (PG180abcpp)
   ATP [cytosol] + H2O [cytosol] + Phosphatidylglycerol (dioctadecanoyl, n-C18:0) [cytosol] => ADP [cytosol] + H+ [cytosol] + Phosphate [cytosol] + Phosphatidylglycerol (dioctadecanoyl, n-C18:0) [periplasm]
   Genes: WP_036726270.1 or WP_084269732.1

87. Phosphatidylglycerol transport via ABC system (n-C18:1, periplasm) (PG181abcpp)
   ATP [cytosol] + H2O [cytosol] + Phosphatidylglycerol (dioctadec-11-enoyl, n-C18:1) [cytosol] => ADP [cytosol] + H+ [cytosol] + Phosphate [cytosol] + Phosphatidylglycerol (dioctadec-11-enoyl, n-C18:1) [periplasm]
   Genes: WP_036726270.1 or WP_084269732.1

88. Phosphatidylglycerophosphate transport via ABC system (n-C12:0, periplasm) (PGP120abcpp)
   ATP [cytosol] + H2O [cytosol] + Phosphatidylglycerophosphate (didodecanoyl, n-C12:0) [cytosol] => ADP [cytosol] + H+ [cytosol] + Phosphate [cytosol] + Phosphatidylglycerophosphate (didodecanoyl, n-C12:0) [periplasm]
   Genes: WP_036726270.1 or WP_036729605.1 or WP_084269732.1

89. Phosphatidylglycerophosphate transport via ABC system (n-C14:0, periplasm) (PGP140abcpp)
   ATP [cytosol] + H2O [cytosol] + Phosphatidylglycerophosphate (ditetradecanoyl, n-C14:0) [cytosol] => ADP [cytosol] + H+ [cytosol] + Phosphate [cytosol] + Phosphatidylglycerophosphate (ditetradecanoyl, n-C14:0) [periplasm]
   Genes: WP_036726270.1 or WP_084269732.1

90. Phosphatidylglycerophosphate transport via ABC system (n-C14:1, periplasm) (PGP141abcpp)
   ATP [cytosol] + H2O [cytosol] + Phosphatidylglycerophosphate (ditetradec-7-enoyl, n-C14:1) [cytosol] => ADP [cytosol] + H+ [cytosol] + Phosphate [cytosol] + Phosphatidylglycerophosphate (ditetradec-7-enoyl, n-C14:1) [periplasm]
   Genes: WP_036726270.1 or WP_084269732.1

91. Phosphatidylglycerophosphate transport via ABC system (n-C16:0, periplasm) (PGP160abcpp)
   ATP [cytosol] + H2O [cytosol] + Phosphatidylglycerophosphate (dihexadecanoyl, n-C16:0) [cytosol] => ADP [cytosol] + H+ [cytosol] + Phosphate [cytosol] + Phosphatidylglycerophosphate (dihexadecanoyl, n-C16:0) [periplasm]
   Genes: WP_036726270.1 or WP_036729605.1 or WP_084269732.1

92. Phosphatidylglycerophosphate transport via ABC system (n-C16:1, periplasm) (PGP161abcpp)
   ATP [cytosol] + H2O [cytosol] + Phosphatidylglycerophosphate (dihexadec-9-enoyl, n-C16:1) [cytosol] => ADP [cytosol] + H+ [cytosol] + Phosphate [cytosol] + Phosphatidylglycerophosphate (dihexadec-9-enoyl, n-C16:1) [periplasm]
   Genes: WP_036726270.1 or WP_036729605.1 or WP_084269732.1

93. Phosphatidylglycerophosphate transport via ABC system (n-C18:0, periplasm) (PGP180abcpp)
   ATP [cytosol] + H2O [cytosol] + Phosphatidylglycerophosphate (dioctadecanoyl, n-C18:0) [cytosol] => ADP [cytosol] + H+ [cytosol] + Phosphate [cytosol] + Phosphatidylglycerophosphate (dioctadecanoyl, n-C18:0) [periplasm]
   Genes: WP_036726270.1 or WP_036729605.1 or WP_084269732.1

94. Phosphatidylglycerophosphate transport via ABC system (n-C18:1, periplasm) (PGP181abcpp)
   ATP [cytosol] + H2O [cytosol] + Phosphatidylglycerophosphate (dioctadec-11-enoyl, n-C18:1) [cytosol] => ADP [cytosol] + H+ [cytosol] + Phosphate [cytosol] + Phosphatidylglycerophosphate (dioctadec-11-enoyl, n-C18:1) [periplasm]
   Genes: WP_036726270.1 or WP_036729605.1 or WP_084269732.1

95. Na+/Propionate symporter (periplasm) (PPAt4pp)
   Sodium [periplasm] + Propionate (n-C3:0) [periplasm] => Sodium [cytosol] + Propionate (n-C3:0) [cytosol]

96. L-Prolinylglycine (Pro-Gly) transport via ABC system (periplasm) (PROGLYabcpp)
   ATP [cytosol] + H2O [cytosol] + L-Prolinylglycine [periplasm] => ADP [cytosol] + H+ [cytosol] + Phosphate [cytosol] + L-Prolinylglycine [cytosol]
   Genes: (WP_026909974.1 and WP_036725213.1 and WP_036726885.1 and WP_084269650.1 and WP_084270288.1) or (WP_026909974.1 and WP_036726885.1 and WP_084269650.1 and WP_084270205.1 and WP_084270288.1)

97. Putrescine transport via ABC system (periplasm) (PTRCabcpp), EC 3.6.3.31
   ATP [cytosol] + H2O [cytosol] + Putrescine [periplasm] => ADP [cytosol] + H+ [cytosol] + Phosphate [cytosol] + Putrescine [cytosol]
   Genes: WP_084270435.1

98. D-ribose transport via ABC system (periplasm) (RIBabcpp), EC 3.6.3.17
   ATP [cytosol] + H2O [cytosol] + D-Ribose [periplasm] => ADP [cytosol] + H+ [cytosol] + Phosphate [cytosol] + D-Ribose [cytosol]
   Genes: WP_026911962.1

99. Salmochelin S4 transport via ABC system periplasm (SALCHS4abcpp)
   ATP [cytosol] + H2O [cytosol] + Salmochelin-S4 [cytosol] => ADP [cytosol] + H+ [cytosol] + Phosphate [cytosol] + Salmochelin-S4 [periplasm]
   Genes: WP_036726270.1

100. Spermidine transport out via proton antiport (periplasm) (SPMDt3pp)
   Spermidine [cytosol] + H+ [periplasm] => H+ [cytosol] + Spermidine [periplasm]
   Genes: WP_026912518.1

101. Succinate transport via proton symport (2 H) (periplasm) (SUCCt2_2pp)
   2 H+ [periplasm] + Succinate [periplasm] => 2 H+ [cytosol] + Succinate [cytosol]
   Genes: WP_084269961.1

102. Sulfoacetate transport via ABC system (periplasm) (SULFACabcpp)
   ATP [cytosol] + H2O [cytosol] + Sulfoacetate [periplasm] => ADP [cytosol] + H+ [cytosol] + Phosphate [cytosol] + Sulfoacetate [cytosol]

103. Taurine transport via ABC system (periplasm) (TAURabcpp), EC 3.6.3.36
   ATP [cytosol] + H2O [cytosol] + Taurine [periplasm] => ADP [cytosol] + H+ [cytosol] + Phosphate [cytosol] + Taurine [cytosol]

104. Uracil transport in via proton symport (periplasm) (URAt2pp)
   H+ [periplasm] + Uracil [periplasm] => H+ [cytosol] + Uracil [cytosol]
   Genes: WP_051471174.1

105. Uridine transport in via proton symport (periplasm) (URIt2pp)
   H+ [periplasm] + Uridine [periplasm] <=> H+ [cytosol] + Uridine [cytosol]

106. L-valine transport via ABC system (periplasm) (VALabcpp)
   ATP [cytosol] + H2O [cytosol] + L-Valine [periplasm] => ADP [cytosol] + H+ [cytosol] + Phosphate [cytosol] + L-Valine [cytosol]
   Genes: (WP_026909954.1 and WP_026909955.1 and WP_026909956.1 and WP_026909998.1 and WP_084269663.1) or (WP_026909954.1 and WP_026909956.1 and WP_026909998.1 and WP_026910820.1 and WP_084269663.1) or (WP_026909954.1 and WP_026909998.1 and WP_084269662.1 and WP_084269663.1 and WP_084269665.1)

107. L-arabinose transport via proton symport (periplasm) (ARBt2rpp)
   L-Arabinose [periplasm] + H+ [periplasm] <=> L-Arabinose [cytosol] + H+ [cytosol]
   Genes: WP_026910416.1 or WP_036726114.1

108. L-arabinose transport via proton antiport (periplasm) (ARBt3ipp)
   L-Arabinose [cytosol] + H+ [periplasm] => H+ [cytosol] + L-Arabinose [periplasm]
   Genes: WP_026910797.1

109. L-arginine transport via ABC system (periplasm) (ARGabcpp), EC 3.6.3.21
   ATP [cytosol] + H2O [cytosol] + L-Arginine [periplasm] => ADP [cytosol] + L-Arginine [cytosol] + H+ [cytosol] + Phosphate [cytosol]
   Genes: WP_036726067.1 and WP_084269581.1

110. L-arginine transport out via proton antiport (cytoplasm to periplasm) (ARGt3pp)
   L-Arginine [cytosol] + H+ [periplasm] => H+ [cytosol] + L-Arginine [periplasm]
   Genes: WP_036725239.1

111. Glutathione export via ABC system (cytoplasm to periplasm) (GTHRDabc2pp)
   ATP [cytosol] + Reduced glutathione [cytosol] + H2O [cytosol] => ADP [cytosol] + H+ [cytosol] + Phosphate [cytosol] + Reduced glutathione [periplasm]
   Genes: WP_036726292.1

112. Reduced glutathione via ABC system (periplasm) (GTHRDabcpp)
   ATP [cytosol] + H2O [cytosol] + Reduced glutathione [periplasm] => ADP [cytosol] + Reduced glutathione [cytosol] + H+ [cytosol] + Phosphate [cytosol]
   Genes: WP_026912663.1 and WP_036725213.1 and WP_036726885.1 and WP_084270288.1

113. L-lysine transport via ABC system (periplasm) (LYSabcpp), EC 3.6.3.21
   ATP [cytosol] + H2O [cytosol] + L-Lysine [periplasm] => ADP [cytosol] + H+ [cytosol] + L-Lysine [cytosol] + Phosphate [cytosol]
   Genes: WP_036726067.1 and WP_084269581.1

114. L-lysine transport out via proton antiport (cytoplasm to periplasm) (LYSt3pp)
   L-Lysine [cytosol] + H+ [periplasm] => H+ [cytosol] + L-Lysine [periplasm]
   Genes: WP_036725239.1

115. Melibiose transport in via symport (periplasm) (MELIBt2pp)
   H+ [periplasm] + Melibiose [periplasm] => H+ [cytosol] + Melibiose [cytosol]

116. Melibiose transport in via antiport (periplasm) (MELIBt3ipp)
   Melibiose [cytosol] + H+ [periplasm] => H+ [cytosol] + Melibiose [periplasm]
   Genes: WP_026910797.1

117. L-threonine transport via ABC system (periplasm) (THRabcpp)
   ATP [cytosol] + H2O [cytosol] + L-Threonine [periplasm] => ADP [cytosol] + H+ [cytosol] + Phosphate [cytosol] + L-Threonine [cytosol]
   Genes: (WP_026909954.1 and WP_026909955.1 and WP_026909956.1 and WP_026909998.1 and WP_084269663.1) or (WP_026909954.1 and WP_026909956.1 and WP_026909998.1 and WP_026910820.1 and WP_084269663.1)

118. L-threonine efflux transport via proton antiport (periplasm) (THRt2pp)
   L-Threonine [cytosol] + H+ [periplasm] => H+ [cytosol] + L-Threonine [periplasm]
   Genes: WP_051472293.1

Genes: WP_051471786.1, WP_084269961.1, WP_026912239.1, WP_026909974.1, WP_036725213.1, WP_036726885.1, WP_084269650.1, WP_084270288.1, WP_084270205.1, WP_026910416.1, WP_036726114.1, WP_026910797.1, WP_036726067.1, WP_084269581.1, WP_036725239.1, WP_026911356.1, WP_036726270.1, WP_084269390.1, WP_084270157.1, WP_084270263.1, WP_036726292.1, WP_026912663.1, WP_051471313.1, WP_026909954.1, WP_026909955.1, WP_026909956.1, WP_026909998.1, WP_084269663.1, WP_026910820.1, WP_084269662.1, WP_084269665.1, WP_026910402.1, WP_026910404.1, WP_084269761.1, WP_036725874.1, WP_051472293.1, WP_084269732.1, WP_036729605.1, WP_084270435.1, WP_026911962.1, WP_026912518.1, WP_051471174.1